Pathway: Pyrimidine metabolism - Simplicispira suum
KEGG pathway simp00240
Organism: Simplicispira suum (Prokaryotes > Bacteria > Betaproteobacteria > Simplicispira)
Projected from a reference pathway through KEGG orthologs, so not all of it need apply to this organism.
Class: Metabolism > Nucleotide metabolism

## Pyrimidine deoxyribonucleotide biosynthesis, UDP => dTTP (module M00938, complete in this genome)
(1) UDP => dUDP. dUDP + Thioredoxin disulfide + H2O <=> Thioredoxin + UDP (R02018, EC 1.17.4.1). Catalysed by ribonucleoside-diphosphate reductase alpha chain: C6571_09275, C6571_11065; ribonucleoside-diphosphate reductase beta chain: C6571_11060.
(2) dUDP <=> dUTP. ATP + dUDP <=> ADP + dUTP (R02331, EC 2.7.4.6). Catalysed by nucleoside-diphosphate kinase: C6571_13915.
(3) dUTP => dUMP. dUTP + H2O <=> dUMP + Diphosphate (R02100, EC 3.6.1.23). Catalysed by dUTP diphosphatase: C6571_13650.
(4) dUMP => dTMP. dUMP + 5,10-Methylenetetrahydrofolate <=> Dihydrofolate + dTMP (R02101, EC 2.1.1.45). Catalysed by thymidylate synthase: C6571_15240.
(5) dTMP => dTDP. ATP + dTMP <=> ADP + dTDP (R02094, EC 2.7.4.9). Catalysed by dTMP kinase: C6571_16515.
(6) dTDP <=> dTTP. ATP + dTDP <=> ADP + dTTP (R02093, EC 2.7.4.6). Catalysed by nucleoside-diphosphate kinase: C6571_13915.

## Pyrimidine ribonucleotide biosynthesis, UMP => UDP/UTP,CDP/CTP (module M00052, complete in this genome)
(1) UMP <=> UDP. ATP + UMP <=> ADP + UDP (R00158, EC 2.7.4.22). Catalysed by uridylate kinase: C6571_01110.
(2) UDP <=> UTP. ATP + UDP <=> ADP + UTP (R00156, EC 2.7.4.6). Catalysed by nucleoside-diphosphate kinase: C6571_13915.
(3) UTP => CTP. ATP + UTP + Ammonia <=> ADP + Orthophosphate + CTP (R00571, EC 6.3.4.2). Catalysed by CTP synthase: pyrG (C6571_13550). Alternatively: ATP + UTP + L-Glutamine + H2O <=> ADP + Orthophosphate + CTP + L-Glutamate (R00573, EC 6.3.4.2). Catalysed by CTP synthase: pyrG.
(4) CTP <=> CDP. ATP + CDP <=> ADP + CTP (R00570, EC 2.7.4.6). Catalysed by nucleoside-diphosphate kinase: C6571_13915.

## Deoxyribonucleotide biosynthesis, ADP/GDP/CDP/UDP => dATP/dGTP/dCTP/dUTP (module M00053, complete in this genome)
(1) ADP => dADP. dADP + Thioredoxin disulfide + H2O <=> Thioredoxin + ADP (R02017, EC 1.17.4.1). Catalysed by ribonucleoside-diphosphate reductase alpha chain: C6571_09275, C6571_11065; ribonucleoside-diphosphate reductase beta chain: C6571_11060.
(2) dADP => dATP. ATP + dADP <=> ADP + dATP (R01137, EC 2.7.4.6). Catalysed by nucleoside-diphosphate kinase: C6571_13915.
(3) New starting compound: GDP => dGDP. dGDP + Thioredoxin disulfide + H2O <=> GDP + Thioredoxin (R02019, EC 1.17.4.1). Catalysed by ribonucleoside-diphosphate reductase alpha chain: C6571_09275, C6571_11065; ribonucleoside-diphosphate reductase beta chain: C6571_11060.
(4) dGDP => dGTP. ATP + dGDP <=> ADP + dGTP (R01857, EC 2.7.4.6). Catalysed by nucleoside-diphosphate kinase: C6571_13915.
(5) New starting compound: CDP => dCDP. dCDP + Thioredoxin disulfide + H2O <=> Thioredoxin + CDP (R02024, EC 1.17.4.1). Catalysed by ribonucleoside-diphosphate reductase alpha chain: C6571_09275, C6571_11065; ribonucleoside-diphosphate reductase beta chain: C6571_11060.
(6) dCDP <=> dCTP. ATP + dCDP <=> ADP + dCTP (R02326, EC 2.7.4.6). Catalysed by nucleoside-diphosphate kinase: C6571_13915.
(7) New starting compound: UDP => dUDP. Reaction R02018 (C6571_09275, C6571_11065, C6571_11060), as in step 1 of module M00938.
(8) dUDP <=> dUTP. Reaction R02331 (C6571_13915), as in step 2 of module M00938.

## De novo pyrimidine biosynthesis, glutamine (+ PRPP) => UMP (module M00051, partly present)
(1) L-Glutamine => Carbamoyl phosphate. 2 ATP + L-Glutamine + HCO3- + H2O <=> 2 ADP + Orthophosphate + L-Glutamate + Carbamoyl phosphate (R00575, EC 6.3.5.5). Catalysed by carbamoyl-phosphate synthase large subunit: carB (C6571_01030); carbamoyl-phosphate synthase small subunit: C6571_01040.
(2) Carbamoyl phosphate => N-Carbamoyl-L-aspartate. Carbamoyl phosphate + L-Aspartate <=> Orthophosphate + N-Carbamoyl-L-aspartate (R01397, EC 2.1.3.2). Catalysed by aspartate carbamoyltransferase catalytic subunit: pyrB (C6571_11240).
(3) N-Carbamoyl-L-aspartate <=> (S)-Dihydroorotate. (S)-Dihydroorotate + H2O <=> N-Carbamoyl-L-aspartate (R01993, EC 3.5.2.3). Catalysed by dihydroorotase: C6571_04690, C6571_11245.
(4) (S)-Dihydroorotate <=> Orotate. (S)-Dihydroorotate + Quinone <=> Orotate + Hydroquinone (R01868, EC 1.3.5.2). Catalysed by dihydroorotate dehydrogenase: C6571_17225.
(5) Orotate + 5-Phospho-alpha-D-ribose 1-diphosphate <=> Orotidine 5'-phosphate. Orotidine 5'-phosphate + Diphosphate <=> Orotate + 5-Phospho-alpha-D-ribose 1-diphosphate (R01870, EC 2.4.2.10). Catalysed by orotate phosphoribosyltransferase: C6571_07945.
(6) Orotidine 5'-phosphate => UMP. Orotidine 5'-phosphate <=> UMP + CO2 (R00965, EC 4.1.1.23). Catalysed by orotidine-5'-phosphate decarboxylase: pyrF (C6571_07620).

## Further reactions
3-Ureidopropionate => beta-Alanine. 3-Ureidopropionate + H2O <=> beta-Alanine + CO2 + Ammonia (R00905, EC 3.5.1.6). Catalysed by beta-ureidopropionase / N-carbamoyl-L-amino-acid hydrolase: uraD (C6571_12190).
(R)-3-Ureidoisobutyrate => (R)-3-Amino-2-methylpropanoate. (R)-3-Ureidoisobutyrate + H2O <=> (R)-3-Amino-2-methylpropanoate + CO2 + Ammonia (R04666, EC 3.5.1.6). Catalysed by beta-ureidopropionase / N-carbamoyl-L-amino-acid hydrolase: uraD.
Uracil => UMP. UMP + Diphosphate <=> Uracil + 5-Phospho-alpha-D-ribose 1-diphosphate (R00966, EC 2.4.2.9). Catalysed by uracil phosphoribosyltransferase: C6571_15430; pyrimidine operon attenuation protein / uracil phosphoribosyltransferase: C6571_11235.
UMP => Uridine. UMP + H2O <=> Uridine + Orthophosphate (R00963, EC 3.1.3.5). Catalysed by 5'-nucleotidase: C6571_04285; 5'/3'-nucleotidase: C6571_13885.
Uridine <=> Uracil. Uridine + Orthophosphate <=> Uracil + alpha-D-Ribose 1-phosphate (R01876, EC 2.4.2.2). Catalysed by purine/pyrimidine-nucleoside phosphorylase: C6571_00850.
dUMP => dUDP. ATP + dUMP <=> ADP + dUDP (R02098, EC 2.7.4.9). Catalysed by dTMP kinase: C6571_16515.
dUMP => Deoxyuridine. dUMP + H2O <=> Deoxyuridine + Orthophosphate (R02102, EC 3.1.3.5). Catalysed by 5'-nucleotidase: C6571_04285; 5'/3'-nucleotidase: C6571_13885.
Deoxyuridine <=> Uracil. Deoxyuridine + Orthophosphate <=> Uracil + 2-Deoxy-D-ribose 1-phosphate (R02484, EC 2.4.2.4). Catalysed by thymidine phosphorylase: C6571_17085.
dTMP => Thymidine. dTMP + H2O <=> Thymidine + Orthophosphate (R01569, EC 3.1.3.5). Catalysed by 5'-nucleotidase: C6571_04285; 5'/3'-nucleotidase: C6571_13885.
Thymidine <=> Thymine + 2-Deoxy-D-ribose 1-phosphate. Thymidine + Orthophosphate <=> Thymine + 2-Deoxy-D-ribose 1-phosphate (R01570, EC 2.4.2.2, 2.4.2.4). Catalysed by thymidine phosphorylase: C6571_17085; purine/pyrimidine-nucleoside phosphorylase: C6571_00850.
dTTP => dTMP. dTTP + H2O <=> dTMP + Diphosphate (R11323, EC 3.6.1.-). Catalysed by nucleoside triphosphate pyrophosphatase: C6571_15470.
UTP => UMP. UTP + H2O <=> UMP + Diphosphate (R00662, EC 3.6.1.-). Catalysed by nucleoside triphosphate pyrophosphatase: C6571_15470; UTP pyrophosphatase: C6571_13175.
UTP => dUTP. UTP + Formate <=> dUTP + CO2 + H2O (R11635, EC 1.1.98.6). Catalysed by ribonucleoside-triphosphate reductase (formate): C6571_06740.
CTP => CMP. CTP + H2O <=> CMP + Diphosphate (R00515, EC 3.6.1.-). Catalysed by nucleoside triphosphate pyrophosphatase: C6571_15470.
Cytosine => Uracil. Cytosine + H2O <=> Uracil + Ammonia (R00974, EC 3.5.4.1). Catalysed by cytosine/creatinine deaminase: C6571_00765.
Cytosine <=> Cytidine. Cytidine + Orthophosphate <=> Cytosine + alpha-D-Ribose 1-phosphate (R02296, EC 2.4.2.2). Catalysed by purine/pyrimidine-nucleoside phosphorylase: C6571_00850.
CMP => Cytidine. CMP + H2O <=> Cytidine + Orthophosphate (R00511, EC 3.1.3.5). Catalysed by 5'-nucleotidase: C6571_04285; 5'/3'-nucleotidase: C6571_13885.
dCMP => Deoxycytidine. dCMP + H2O <=> Deoxycytidine + Orthophosphate (R01664, EC 3.1.3.5). Catalysed by 5'-nucleotidase: C6571_04285; 5'/3'-nucleotidase: C6571_13885.
2'-Deoxy-5-hydroxymethylcytidine-5'-diphosphate => 2'-Deoxy-5-hydroxymethylcytidine-5'-triphosphate. 2'-Deoxy-5-hydroxymethylcytidine-5'-diphosphate + ATP <=> 2'-Deoxy-5-hydroxymethylcytidine-5'-triphosphate + ADP (R00139, EC 2.7.4.6). Catalysed by nucleoside-diphosphate kinase: C6571_13915.
dCTP => dUTP. dCTP + H2O <=> dUTP + Ammonia (R02325, EC 3.5.4.13). Catalysed by dCTP deaminase: C6571_03605.
CTP => dCTP. CTP + Formate <=> dCTP + CO2 + H2O (R11636, EC 1.1.98.6). Catalysed by ribonucleoside-triphosphate reductase (formate): C6571_06740.
5-Methylcytosine => Thymine. 5-Methylcytosine + H2O <=> Thymine + Ammonia (R01411, EC 3.5.4.1). Catalysed by cytosine/creatinine deaminase: C6571_00765.
3'-UMP => Uridine. 3'-UMP + H2O <=> Uridine + Orthophosphate (R01877, EC 3.1.3.6). Catalysed by 5'/3'-nucleotidase: C6571_13885.
3'-CMP => Cytidine. 3'-CMP + H2O <=> Cytidine + Orthophosphate (R02370, EC 3.1.3.6). Catalysed by 5'/3'-nucleotidase: C6571_13885.

## Modules complete in this genome
Pyrimidine ribonucleotide biosynthesis, UMP => UDP/UTP,CDP/CTP (M00052)
Deoxyribonucleotide biosynthesis, ADP/GDP/CDP/UDP => dATP/dGTP/dCTP/dUTP (M00053)
Pyrimidine deoxyribonucleotide biosynthesis, UDP => dTTP (M00938)
